Fatty acid and lipid metabolism

Organism: Beta vulgaris
Source: Plant Reactome R-BVU-3906998; GO: lipid metabolic process (GO:0006629)

Inferred computationally, by protein orthology, from the curated rice pathway; names of forms and residue numbers follow that pathway's proteins.

Part of: Metabolism and regulation
Contains the pathways:
- Choline biosynthesis I (followed by: Choline biosynthesis III)
- Choline biosynthesis III
- Acyl-CoA synthetase pathway
- Cholesterol biosynthesis I
- Cholesterol biosynthesis II (via 24,25-dihydrolanosterol)
- Cholesterol biosynthesis III (via desmosterol)
- Glycolipid desaturation
- Lipid-A-precursor biosynthesis
- Cardiolipin biosynthesis
- Phospholipid biosynthesis I
- Sphingolipid metabolism

Genes (sub-pathways included) (61): BVRB_3g049580, BVRB_3g056070, BVRB_3g061940, BVRB_5g111890, BVRB_6g140370, LOC104882838, LOC104883871, LOC104884389, LOC104886705, LOC104887585, LOC104887587, LOC104888751, LOC104889198, LOC104889272, LOC104889897, LOC104889972, LOC104891749, LOC104891947, LOC104892767, LOC104893012, LOC104893033, LOC104893887, LOC104895376, LOC104895498, LOC104895630, LOC104896272, LOC104897531, LOC104897785, LOC104897930, LOC104900049, LOC104900720, LOC104900778, LOC104900797, LOC104901225, LOC104901639, LOC104901952, LOC104901953, LOC104901957, LOC104901962, LOC104902031, LOC104902060, LOC104902735, LOC104902963, LOC104903256, LOC104903266, LOC104903413, LOC104903670, LOC104903833, LOC104904268, LOC104904269, LOC104904397, LOC104904566, LOC104904616, LOC104905125, LOC104905525, LOC104906095, LOC104906643, LOC104907425, LOC104907582, LOC104907693, LOC104909115